Pyruvate metabolism - Lactiplantibacillus pentosus
KEGG pathway lpg00620
Organism: Lactiplantibacillus pentosus (Prokaryotes > Bacteria > Bacilli > Lactiplantibacillus)
The steps and any description are KEGG's general ones. This genome's genes are matched to them by orthology.
Class: Metabolism > Carbohydrate metabolism

Pyruvate oxidation, pyruvate => acetyl-CoA (module M00307, complete in this genome)
1) Pyruvate + Thiamin diphosphate => 2-(alpha-Hydroxyethyl)thiamine diphosphate. Pyruvate + Thiamin diphosphate <=> 2-(alpha-Hydroxyethyl)thiamine diphosphate + CO2 (R00014, EC 1.2.4.1). Catalysed by pyruvate dehydrogenase E1 component subunit alpha: BB562_06780; pyruvate dehydrogenase E1 component subunit beta: BB562_06785.
2) 2-(alpha-Hydroxyethyl)thiamine diphosphate + Enzyme N6-(lipoyl)lysine <=> [Dihydrolipoyllysine-residue acetyltransferase] S-acetyldihydrolipoyllysine + Thiamin diphosphate (R03270, EC 1.2.4.1). Catalysed by pyruvate dehydrogenase E1 component subunit alpha: BB562_06780; pyruvate dehydrogenase E1 component subunit beta: BB562_06785.
3) [Dihydrolipoyllysine-residue acetyltransferase] S-acetyldihydrolipoyllysine <=> Acetyl-CoA + Enzyme N6-(dihydrolipoyl)lysine. Acetyl-CoA + Enzyme N6-(dihydrolipoyl)lysine <=> CoA + [Dihydrolipoyllysine-residue acetyltransferase] S-acetyldihydrolipoyllysine (R02569, EC 2.3.1.12). Catalysed by pyruvate dehydrogenase E2 component (dihydrolipoyllysine-residue acetyltransferase): BB562_06790.
  Alternative to steps 1-3: Pyruvate => Acetyl-CoA. Pyruvate + CoA + NAD+ <=> Acetyl-CoA + CO2 + NADH + H+ (R00209, EC 1.2.1.104). Catalysed by pyruvate dehydrogenase E1 component subunit alpha: BB562_06780; pyruvate dehydrogenase E1 component subunit beta: BB562_06785; dihydrolipoyl dehydrogenase: BB562_06795; pyruvate dehydrogenase E2 component (dihydrolipoyllysine-residue acetyltransferase): BB562_06790.
4) Enzyme N6-(dihydrolipoyl)lysine <=> Enzyme N6-(lipoyl)lysine. Enzyme N6-(dihydrolipoyl)lysine + NAD+ <=> Enzyme N6-(lipoyl)lysine + NADH + H+ (R07618, EC 1.8.1.4). Catalysed by dihydrolipoyl dehydrogenase: BB562_06795.

Phosphate acetyltransferase-acetate kinase pathway, acetyl-CoA => acetate (module M00579, complete in this genome)
1) Acetyl-CoA <=> Acetyl phosphate. Acetyl-CoA + Orthophosphate <=> CoA + Acetyl phosphate (R00230, EC 2.3.1.8). Catalysed by phosphate acetyltransferase: BB562_13015.
2) Acetyl phosphate <=> Acetate. ATP + Acetate <=> ADP + Acetyl phosphate (R00315, EC 2.7.2.1). Catalysed by acetate kinase: BB562_00910, BB562_01400.

Further reactions
  Pyruvate <=> Phosphoenolpyruvate. ATP + Pyruvate + H2O <=> AMP + Phosphoenolpyruvate + Orthophosphate (R00199, EC 2.7.9.2). Catalysed by pyruvate, water dikinase: BB562_08015.
  Phosphoenolpyruvate => Pyruvate. ATP + Pyruvate <=> ADP + Phosphoenolpyruvate (R00200, EC 2.7.1.40). Catalysed by pyruvate kinase: BB562_08085.
  Pyruvate => Acetyl phosphate. Pyruvate + Orthophosphate + Oxygen <=> Acetyl phosphate + Hydrogen peroxide + CO2 (R00207, EC 1.2.3.3). Catalysed by pyruvate oxidase: BB562_04555, BB562_12830, BB562_12840.
  Acetyl phosphate => Acetate. Acetyl phosphate + H2O <=> Acetate + Orthophosphate (R00317, EC 3.6.1.7). Catalysed by acylphosphatase: BB562_09625.
  Acetyl-CoA + Formate <=> Pyruvate. Acetyl-CoA + Formate <=> CoA + Pyruvate (R00212, EC 2.3.1.54). Catalysed by formate C-acetyltransferase: BB562_15165.
  (S)-Malate <=> Pyruvate. (S)-Malate + NAD+ <=> Pyruvate + CO2 + NADH + H+ (R00214, EC 1.1.1.38). Catalysed by malate dehydrogenase (oxaloacetate-decarboxylating): BB562_11785.
  Pyruvate => Oxaloacetate. ATP + Pyruvate + HCO3- <=> ADP + Orthophosphate + Oxaloacetate (R00344, EC 6.4.1.1). Catalysed by pyruvate carboxylase: BB562_06850.
  Acetyl-CoA => Malonyl-CoA. ATP + Acetyl-CoA + HCO3- <=> ADP + Orthophosphate + Malonyl-CoA (R00742, EC 6.4.1.2). Catalysed by acetyl-CoA carboxylase, biotin carboxylase subunit: BB562_05835, BB562_09095, BB562_13790; acetyl-CoA carboxylase carboxyl transferase subunit alpha: BB562_09085, BB562_13780; acetyl-CoA carboxylase carboxyl transferase subunit beta: BB562_09090, BB562_13785; acetyl-CoA carboxylase biotin carboxyl carrier protein: BB562_01665, BB562_05830, BB562_09105, BB562_13795.
  Acetyl-CoA => alpha-Isopropylmalate. alpha-Isopropylmalate + CoA <=> Acetyl-CoA + 3-Methyl-2-oxobutanoic acid + H2O (R01213, EC 2.3.3.13). Catalysed by 2-isopropylmalate synthase: BB562_08775.
  (R)-Lactate <=> Pyruvate. (R)-Lactate + NAD+ <=> Pyruvate + NADH + H+ (R00704, EC 1.1.1.28). Catalysed by D-lactate dehydrogenase: BB562_07440, BB562_12715.
  Oxaloacetate <=> Phosphoenolpyruvate. ATP + Oxaloacetate <=> ADP + Phosphoenolpyruvate + CO2 (R00341, EC 4.1.1.49). Catalysed by phosphoenolpyruvate carboxykinase (ATP): BB562_15510.
  Phosphoenolpyruvate => Pyruvate. Nucleoside triphosphate + Pyruvate <=> NDP + Phosphoenolpyruvate (R02320, EC 2.7.1.40). Catalysed by pyruvate kinase: BB562_08085.
  (S)-Malate <=> Fumarate. (S)-Malate <=> Fumarate + H2O (R01082, EC 4.2.1.2). Catalysed by fumarate hydratase, class II: BB562_11755.
  (S)-Malate => (S)-Lactate. (S)-Malate <=> (S)-Lactate + CO2 (R11074, EC 4.1.1.101). Catalysed by malolactic enzyme: BB562_11730.
  (S)-Lactate <=> Pyruvate. (S)-Lactate + NAD+ <=> Pyruvate + NADH + H+ (R00703, EC 1.1.1.27). Catalysed by L-lactate dehydrogenase: BB562_01615, BB562_05765, BB562_11210, BB562_11800, BB562_14340.
  (S)-Lactate <=> (R)-Lactate (R01450, EC 5.1.2.1). Catalysed by lactate racemase: BB562_00435.
  Acetaldehyde <=> Acetyl-CoA. Acetaldehyde + CoA + NAD+ <=> Acetyl-CoA + NADH + H+ (R00228, EC 1.2.1.10). Catalysed by acetaldehyde dehydrogenase / alcohol dehydrogenase: BB562_01510, BB562_16245.
  Ethanol <=> Acetaldehyde. Ethanol + NAD+ <=> Acetaldehyde + NADH + H+ (R00754, EC 1.1.1.1). Catalysed by acetaldehyde dehydrogenase / alcohol dehydrogenase: BB562_01510, BB562_16245.

Modules complete in this genome
  Phosphate acetyltransferase-acetate kinase pathway, acetyl-CoA => acetate (M00579)
  Pyruvate oxidation, pyruvate => acetyl-CoA (M00307)
